Organism: Tessaracoccus antarcticus. Proteins placed by automatic annotation (unreviewed entries).

Sub-pathway: D-glyceraldehyde 3-phosphate and glycerone phosphate from D-glucose
Step 2 of 4: glucose-6-phosphate isomerase (EC 5.3.1.9). Genes: pgi (EAX62_04245, A0A3M0GBT8)
  alpha-D-glucose 6-phosphate = beta-D-fructose 6-phosphate [RHEA:11816]
Step 3 of 4: diphosphate--fructose-6-phosphate 1-phosphotransferase (EC 2.7.1.90). Genes: pfp (EAX62_10475, A0A3M0GEU0)
  beta-D-fructose 6-phosphate + diphosphate = beta-D-fructose 1,6-bisphosphate + phosphate + H(+) [RHEA:13613]
Step 3 of 4: 6-phosphofructokinase (EC 2.7.1.11). Genes: EAX62_09935 (A0A3M0G5A4), pfkA (EAX62_02560, A0A3M0GK68)
  beta-D-fructose 6-phosphate + ATP = beta-D-fructose 1,6-bisphosphate + ADP + H(+) [RHEA:16109]
Step 4 of 4: fructose-bisphosphate aldolase (EC 4.1.2.13). Genes: EAX62_05405 (A0A3M0GH20)
  beta-D-fructose 1,6-bisphosphate = D-glyceraldehyde 3-phosphate + dihydroxyacetone phosphate [RHEA:14729]

Sub-pathway: D-glyceraldehyde 3-phosphate from glycerone phosphate
Step 1 of 1: triose-phosphate isomerase (EC 5.3.1.1). Genes: tpiA (EAX62_08160, A0A3M0GEY0)
  D-glyceraldehyde 3-phosphate = dihydroxyacetone phosphate [RHEA:18585]

Sub-pathway: pyruvate from D-glyceraldehyde 3-phosphate
Step 2 of 5: phosphoglycerate kinase (EC 2.7.2.3). Genes: pgk (EAX62_08155, A0A3M0G576)
  (2R)-3-phosphoglycerate + ATP = (2R)-3-phospho-glyceroyl phosphate + ADP [RHEA:14801]
Step 3 of 5: phosphoglycerate mutase (2,3-diphosphoglycerate-dependent) (EC 5.4.2.11); phosphoglycerate mutase (2,3-diphosphoglycerate-independent) (EC 5.4.2.12). Genes: gpmA (EAX62_05580, A0A3M0GAV6)
  (2R)-2-phosphoglycerate = (2R)-3-phosphoglycerate [RHEA:15901]
Step 4 of 5: phosphopyruvate hydratase (EC 4.2.1.11). Genes: eno (EAX62_10980, A0A3M0G7U1), eno (EAX62_06375, A0A3M0GCH0)
  (2R)-2-phosphoglycerate = phosphoenolpyruvate + H2O [RHEA:10164]
Step 5 of 5: pyruvate kinase (EC 2.7.1.40). Genes: pyk (EAX62_08045, A0A3M0GGK0)
  pyruvate + ATP = phosphoenolpyruvate + ADP + H(+) [RHEA:18157]

Not placed at a step:
Other members. Genes: EAX62_10470 (A0A3M0GC01)

Pathway: glycolysis (carbohydrate degradation) in Tessaracoccus antarcticus.
